# Ribosome biogenesis in eukaryotes - Cimex lectularius (bed bug)
KEGG pathway clec03008
Organism: Cimex lectularius (bed bug) (Eukaryotes > Animals > Insects > other Insecta)
Genes are placed on KEGG's reference pathway by orthology. The organism may not use every step.
Class: Genetic Information Processing > Translation

[Genes]
- CkIIbeta (106667623): casein kinase II subunit beta [K03115]
- 106669985: casein kinase II subunit alpha-like isoform X1 [K03097; EC 2.7.11.1]
- 106661146: casein kinase II subunit alpha-like isoform X1 [K03097; EC 2.7.11.1]
- Mat89Ba (106667112): nucleolar protein 6 [K14544]
- 106673392: ribosomal RNA-processing protein 7 homolog A isoform X1 [K14545]
- 106670659: WD repeat-containing protein 43 [K14546]
- l(3)72Dn (106663032): U3 small nucleolar RNA-associated protein 4 homolog isoform X1 [K14548]
- 106663836: U3 small nucleolar RNA-associated protein 15 homolog [K14549]
- l(2)k09022 (106667934): HEAT repeat-containing protein 1 isoform X1 [K14550]
- l(2)05287 (106662612): WD repeat-containing protein 75 [K14552]
- wcd (106665558): U3 small nucleolar RNA-associated protein 18 homolog [K14553]
- 106665120: WD repeat-containing protein 36 [K14554]
- 106664497: transducin beta-like protein 3 [K14555]
- 106669263: WD repeat-containing protein 3 [K14556]
- 106665981: U3 small nucleolar RNA-associated protein 6 homolog [K14557]
- 106667726: periodic tryptophan protein 2 homolog [K14558]
- 106670900: U3 small nucleolar ribonucleoprotein protein MPP10 [K14559]
- 106665069: U3 small nucleolar ribonucleoprotein protein IMP3 [K14560]
- 106662023: U3 small nucleolar ribonucleoprotein protein IMP4 [K14561]
- Fib (106665679): rRNA 2'-O-methyltransferase fibrillarin [K14563; EC 2.1.1.-]
- Nop56 (106667364): nucleolar protein 56 [K14564]
- nop5 (106665001): nucleolar protein 58 [K14565]
- hoip (106663036): NHP2-like protein 1 homolog [K12845]
- Nop60B (106665642): H/ACA ribonucleoprotein complex subunit 4 [K11131; EC 5.4.99.-]
- NHP2 (106670065): H/ACA ribonucleoprotein complex subunit 2-like protein [K11129]
- Gar1 (106665149): probable H/ACA ribonucleoprotein complex subunit 1 [K11128]
- Nop10 (106671329): H/ACA ribonucleoprotein complex subunit 3 [K11130]
- Bka (106670264): rRNA-processing protein FCF1 homolog [K14566]
- 106663874: U3 small nucleolar RNA-associated protein 14 homolog A [K14567]
- drosha (106672312): ribonuclease 3 [K03685; EC 3.1.26.3]
- 106667549: ribosomal RNA small subunit methyltransferase NEP1 [K14568; EC 2.1.1.260]
- 106667627: ribosome biogenesis protein BMS1 homolog [K14569]
- l(1)G0020 (106669012): RNA cytidine acetyltransferase [K14521; EC 2.3.1.-]
- Rtc1 (106666001): probable RNA 3'-terminal phosphate cyclase-like protein [K11108]
- Pop1 (106665933): ribonucleases P/MRP protein subunit POP1 [K01164; EC 3.1.26.5]
- Pop4 (106664916): ribonuclease P protein subunit p29 isoform X1 [K03538; EC 3.1.26.5]
- Pop5 (106661396): ribonuclease P/MRP protein subunit POP5 [K03537; EC 3.1.26.5]
- Rpp25 (106662164): ribonuclease P protein subunit p25-like protein [K14525; EC 3.1.26.5]
- Rpp20 (106667367): ribonuclease P protein subunit p20 [K14527; EC 3.1.26.5]
- Rpp30 (106667922): ribonuclease P protein subunit p30 [K03539; EC 3.1.26.5]
- 106674341: ribonuclease P protein subunit p40-like [K14530; EC 3.1.26.5]
- Rexo5 (106666014): uncharacterized exonuclease C637.09 [K14570; EC 3.1.-.-]
- 106666902: RNA exonuclease 1 homolog [K14570; EC 3.1.-.-]
- prage (106664800): exonuclease GOR isoform X1 [K14570; EC 3.1.-.-]
- 106673027: uncharacterized protein LOC106673027 isoform X1 [K13288; EC 3.1.-.-]
- 106667311: 5'-3' exoribonuclease 1-like isoform X1 [K12618; EC 3.1.13.-]
- Non1 (106661595): nucleolar GTP-binding protein 1 [K06943]
- Ns2 (106663345): nucleolar GTP-binding protein 2 [K14537]
- Ns1 (106672848): guanine nucleotide-binding protein-like 3 homolog [K14538]
- smid (106663433): nuclear valosin-containing protein-like [K14571]
- 106668987: midasin [K14572]
- 106673089: RNA-binding protein 28 [K14573]
- 106668845: RNA-binding protein NOB1 [K11883]
- Ran (106672259): GTP-binding nuclear protein Ran [K07936]
- emb (106667073): exportin-1 [K14290]
- Nmd3 (106662358): 60S ribosomal export protein NMD3 [K07562]
- 106662803: nuclear RNA export factor 1-like isoform X1 [K14284]
- 106662783: nuclear RNA export factor 2-like isoform X1 [K14284]
- Nxt1 (106665215): NTF2-related export protein [K14285]
- eIF6 (106672832): eukaryotic translation initiation factor 6 [K03264]
- Sbds (106661368): ribosome maturation protein SBDS isoform X1 [K14574]
- 106667711: elongation factor-like GTPase 1 [K14536; EC 3.6.5.-]
- Ns3 (106663118): large subunit GTPase 1 homolog [K14539; EC 3.6.1.-]
- 106662438: spermatogenesis-associated protein 5 isoform X1 [K14575]
- Ak6 (106670520): adenylate kinase isoenzyme 6 [K18532; EC 2.7.4.3]
- RIOK1 (106671160): serine/threonine-protein kinase RIO1 isoform X1 [K07178; EC 2.7.11.1]
- RIOK2 (106666274): serine/threonine-protein kinase RIO2 [K07179; EC 2.7.11.1]
- 112126581: 5S ribosomal RNA [K01981]
- 112126797: 5S ribosomal RNA [K01981]
- 112127831: small nucleolar RNA U3 [K14483]
- 112127443: small nucleolar RNA U3 [K14483]
- 112127829: small nucleolar RNA U3 [K14483]
- 112127830: small nucleolar RNA U3 [K14483]
